Solute transport > primary active transport > P-type ATPase superfamily > P3 family > P3A-type proton-translocating ATPase (AHA)
Daucus carota, MapMan bin assignment (PLAZA 5.0)

Identifier: 24.1.2.3.1
Parent bin: Solute transport > primary active transport > P-type ATPase superfamily > P3 family

Genes assigned to this bin (17):
- DCAR_016530
- DCAR_025586
- DCAR_017985
- DCAR_014826
- DCAR_005000
- DCAR_006655
- DCAR_001903
- DCAR_021539
- DCAR_025585
- DCAR_025584
- DCAR_001907
- DCAR_027752
- DCAR_014692
- DCAR_026081
- DCAR_020846
- DCAR_009918
- DCAR_020129
